One subsystem of HepG2 (ecModels, cell_lines), a genome-scale metabolic model of Homo sapiens: 24 reactions and 16 genes.

1. HMR_0731
   ceramide pool [cytosol] → ceramide pool [Golgi apparatus]

2. HMR_0734
   PC-LD pool [cytosol] ⇌ PC-LD pool [Golgi apparatus]

3. HMR_0918
   UDP-galactose [cytosol] + UMP [Golgi apparatus] ⇌ UDP-galactose [Golgi apparatus] + UMP [cytosol]
   Genes: SLC35A3 or SLC35D2 or SLC35B4

4. HMR_4125
   UDP-xylose [cytosol] + UMP [Golgi apparatus] ⇌ UDP-xylose [Golgi apparatus] + UMP [cytosol]
   Genes: SLC35B4

5. HMR_7204
   UDP-glucuronate [cytosol] + UMP [Golgi apparatus] ⇌ UDP-glucuronate [Golgi apparatus] + UMP [cytosol]

6. HMR_7433
   UDP-N-acetyl-D-galactosamine [cytosol] + UMP [Golgi apparatus] ⇌ UDP-N-acetyl-D-galactosamine [Golgi apparatus] + UMP [cytosol]
   Genes: SLC35A2

7. HMR_7434
   UDP-N-acetylglucosamine [cytosol] + UMP [Golgi apparatus] ⇌ UDP-N-acetylglucosamine [Golgi apparatus] + UMP [cytosol]
   Genes: SLC35D2

8. HMR_7201
   Xyl-L-Ser-[protein] [endoplasmic reticulum] → Xyl-L-Ser-[protein] [Golgi apparatus]

9. HMR_7435
   UDP-N-acetylglucosamine [cytosol] → UDP-N-acetylglucosamine [Golgi apparatus]

10. HMR_7675
   glucose [cytosol] ⇌ glucose [Golgi apparatus]
   Genes: SLC2A1

11. HMR_7693
   CMP [Golgi apparatus] + CMP-N-acetylneuraminate [cytosol] ⇌ CMP [cytosol] + CMP-N-acetylneuraminate [Golgi apparatus]
   Genes: SLC35A1

12. HMR_7733
   GDP-L-fucose [cytosol] + GMP [Golgi apparatus] ⇌ GDP-L-fucose [Golgi apparatus] + GMP [cytosol]
   Genes: SLC35C1

13. HMR_7740
   PAPS [cytosol] ⇌ PAPS [Golgi apparatus]
   Genes: SLC35B2

14. HMR_7743
   GDP [cytosol] + H+ [cytosol] ⇌ GDP [Golgi apparatus] + H+ [Golgi apparatus]
   Genes: KPNA6 or XPO7 or XPO6

15. HMR 8084
   cGMP [cytosol] ⇌ cGMP [Golgi apparatus]

16. HMR 8086
   cAMP [cytosol] ⇌ cAMP [Golgi apparatus]

17. HMR_8146
   glucosylceramide pool [cytosol] ⇌ glucosylceramide pool [Golgi apparatus]
   Genes: CERT1

18. HMR_8193
   N-acetylgalactosamine [cytosol] ⇌ N-acetylgalactosamine [Golgi apparatus]

19. HMR_8199
   alpha-GalNAc-globoside [cytosol] ⇌ alpha-GalNAc-globoside [Golgi apparatus]

20. HMR_8205
   D-galactosyl-N-acylsphingosine [cytosol] ⇌ D-galactosyl-N-acylsphingosine [Golgi apparatus]

21. HMR_8207
   sulfatide galactocerebroside [cytosol] ⇌ sulfatide galactocerebroside [Golgi apparatus]

22. HMR_8496
   acetate [cytosol] ⇌ acetate [Golgi apparatus]
   Genes: SLC16A13

23. HMR 1916
   cholesterol [cytosol] ⇌ cholesterol [Golgi apparatus]
   Genes: HDLBP or NPC1

24. HMR_8661
   ATP [cytosol] + cholesterol [Golgi apparatus] + H2O [cytosol] → ADP [cytosol] + cholesterol [cytosol] + Pi [cytosol]
   Genes: ABCA1

Subsystem: Transport, Golgi apparatus